NAD(+) biosynthesis in Psychromicrobium lacuslunae

Class: Cofactor biosynthesis. Proteins placed by automatic annotation (unreviewed entries).

Sub-pathway: iminoaspartate from L-aspartate (dehydrogenase route)
Step 1 of 1: aspartate dehydrogenase (EC 1.4.1.21). Genes: nadX (UM93_05805, A0A0D4BYH7)
  L-aspartate + NADP(+) + H2O = oxaloacetate + NH4(+) + NADPH + H(+) [RHEA:11784]
  L-aspartate + NAD(+) + H2O = oxaloacetate + NH4(+) + NADH + H(+) [RHEA:11788]

Sub-pathway: nicotinate D-ribonucleotide from nicotinate
Step 1 of 1: nicotinate phosphoribosyltransferase (EC 6.3.4.21). Genes: UM93_07035 (A0A0D4BYD5)
  5-phospho-alpha-D-ribose 1-diphosphate + nicotinate + ATP + H2O = nicotinate beta-D-ribonucleotide + ADP + phosphate + diphosphate [RHEA:36163]

Sub-pathway: quinolinate from L-kynurenine
Step 2 of 3: kynureninase (EC 3.7.1.3). Genes: kynU (UM93_08015, A0A0D4BZC7)
  3-hydroxy-L-kynurenine + H2O = 3-hydroxyanthranilate + L-alanine + H(+) [RHEA:25143]
  L-kynurenine + H2O = anthranilate + L-alanine + H(+) [RHEA:16813]

Sub-pathway: quinolinate from iminoaspartate
Step 1 of 1: quinolinate synthase (EC 2.5.1.72). Genes: nadA (UM93_06715, A0A0D4BY77)
  iminosuccinate + dihydroxyacetone phosphate = quinolinate + phosphate + 2 H2O + H(+) [RHEA:25888]

Sub-pathway: nicotinate D-ribonucleotide from quinolinate
Step 1 of 1: nicotinate-nucleotide diphosphorylase (carboxylating) (EC 2.4.2.19). Genes: UM93_06705 (A0A0D4BXV4)
  nicotinate beta-D-ribonucleotide + CO2 + diphosphate = quinolinate + 5-phospho-alpha-D-ribose 1-diphosphate + 2 H(+) [RHEA:12733]

Sub-pathway: deamido-NAD(+) from nicotinate D-ribonucleotide
Step 1 of 1: nicotinate-nucleotide adenylyltransferase (EC 2.7.7.18). Genes: nadD (UM93_05625, A0A0D4BXT5)
  nicotinate beta-D-ribonucleotide + ATP + H(+) = deamido-NAD(+) + diphosphate [RHEA:22860]

Sub-pathway: NAD(+) from deamido-NAD(+) (ammonia route)
Step 1 of 1: NAD(+) synthase (EC 6.3.1.5). Genes: nadE (UM93_15205, A0A0D4C1U3)
  deamido-NAD(+) + NH4(+) + ATP = AMP + diphosphate + NAD(+) + H(+) [RHEA:21188]
